Lipid metabolism > fatty acid synthesis > fatty acid desaturation and elongation > fatty acid elongation > fatty acid elongation complex > ECR enoyl-CoA reductase
Ostreococcus lucimarinus, MapMan bin assignment (Mercator4 X4, Ensembl Plants 39)

Identifier: 5.1.9.4.1.4
Parent bin: Lipid metabolism > fatty acid synthesis > fatty acid desaturation and elongation > fatty acid elongation > fatty acid elongation complex

Genes assigned to this bin (1):
- OSTLU_49170 (predicted protein)
